Acetyl-CoA biosynthesis in Parasedimentitalea huanghaiensis

Class: Metabolic intermediate biosynthesis. Proteins placed by automatic annotation (unreviewed entries).

Sub-pathway: acetyl-CoA from acetate
Step 1 of 2: acetate kinase (EC 2.7.2.1). Genes: ackA (GO984_17460, A0A6L6WIG2)
  acetate + ATP = acetyl phosphate + ADP [RHEA:11352]
